Type V secretion system in Frischella perrara PEB0191

Genome GCF_000807275.1 (Gammaproteobacteria); 1 of 4 orthologous groups present.

- TamB, Autotransporter translocation and assembly protein TamB (COG2911): FPB0191_RS03450 (WP_039104050.1, 1275 aa)
Not found in this genome: FhaC (COG2831), Hia (COG5295), EstA (COG5571)
